Clusters of the STRING functional association network
Organism: Solanum tuberosum

Mixed, incl. RNA polymerase II-specific DNA-binding transcription factor binding, and Basic helix-loop-helix (bHLH) transcription factors ALC-like, plant: M0ZXR3_SOLTU, M1A6E9_SOLTU, DREB3, M1AMC8_SOLTU, M1B4I9_SOLTU, BBX26
Recycling of eIF2:GDP: M1A0I0_SOLTU, M1AMJ1_SOLTU, M1AST3_SOLTU, M1BG00_SOLTU, M1C466_SOLTU, M1C613_SOLTU, M1CMB4_SOLTU, M1CNG1_SOLTU, M1CTD9_SOLTU, Q2V9B2_SOLTU
Mixed, incl. Rft protein, and Glycerophosphodiester phosphodiesterase GDPD4: M0ZK68_SOLTU, M1A8J0_SOLTU, M1AAY8_SOLTU, M1AAY9_SOLTU, M1BH15_SOLTU, M1CE51_SOLTU, M1DIT5_SOLTU
Mixed, incl. dGTPase activity, and DCD is a plant specific domain in proteins involved in development and programmed cell death. The domain is shared by several proteins in the Arabidopsis and the rice genomes, which otherwise show a different protein architecture. Biological studies ...: M0ZI99_SOLTU, M0ZIA0_SOLTU, M0ZII6_SOLTU, M0ZKM8_SOLTU, M1ACA7_SOLTU, M1AGZ2_SOLTU, Lsi1, M1B7W1_SOLTU, M1BI26_SOLTU, M1BNB1_SOLTU, M1BR91_SOLTU, M1C1G3_SOLTU, M1C5J3_SOLTU, M1C7Q6_SOLTU, M1CB74_SOLTU, M1CBE4_SOLTU, M1CBE8_SOLTU, M1CEI2_SOLTU, M1CET0_SOLTU, M1CR25_SOLTU, M1CW71_SOLTU, M1CZK1_SOLTU, M1D0H6_SOLTU, M1D238_SOLTU, M1D4T1_SOLTU
Mixed, incl. dGTPase activity, and DCD is a plant specific domain in proteins involved in development and programmed cell death. The domain is shared by several proteins in the Arabidopsis and the rice genomes, which otherwise show a different protein architecture. Biological studies ...: M0ZI99_SOLTU, M0ZIA0_SOLTU, M0ZKM8_SOLTU, M1ACA7_SOLTU, M1AGZ2_SOLTU, Lsi1, M1B7W1_SOLTU, M1BNB1_SOLTU, M1BR91_SOLTU, M1C5J3_SOLTU, M1C7Q6_SOLTU, M1CB74_SOLTU, M1CBE4_SOLTU, M1CBE8_SOLTU, M1CEI2_SOLTU, M1CET0_SOLTU, M1CR25_SOLTU, M1CW71_SOLTU, M1CZK1_SOLTU, M1D238_SOLTU
Mixed, incl. dGTPase activity, and DCD is a plant specific domain in proteins involved in development and programmed cell death. The domain is shared by several proteins in the Arabidopsis and the rice genomes, which otherwise show a different protein architecture. Biological studies ...: M0ZI99_SOLTU, M0ZIA0_SOLTU, M1BR91_SOLTU, M1C5J3_SOLTU, M1C7Q6_SOLTU, M1CB74_SOLTU, M1CET0_SOLTU, M1CR25_SOLTU, M1CW71_SOLTU, M1CZK1_SOLTU, M1D238_SOLTU
dGTPase activity, and STING mediated induction of host immune responses: M0ZI99_SOLTU, M0ZIA0_SOLTU, M1BR91_SOLTU, M1CB74_SOLTU, M1CW71_SOLTU, M1D238_SOLTU
Eukaryotic translation initiation factor 2 complex, and Guanyl-nucleotide exchange factor complex: M1BG00_SOLTU, M1C613_SOLTU, M1CMB4_SOLTU, M1CNG1_SOLTU, Q2V9B2_SOLTU
Mixed, incl. Lipid A metabolic process, and Mitochondrial mRNA modification: M0ZKM8_SOLTU, M1ACA7_SOLTU, M1AGZ2_SOLTU, Lsi1, M1BNB1_SOLTU, M1CBE4_SOLTU, M1CBE8_SOLTU
Mixed, incl. MutS2 and Smr-associated SH3 domain, and PORR family: M0ZII6_SOLTU, M1BI26_SOLTU, M1C1G3_SOLTU, M1D0H6_SOLTU, M1D4T1_SOLTU
Mostly uncharacterized, incl. Malectin domain, and Defensin, plant: Sl20.1shsp, K7WJX9_SOLTU, M0ZI96_SOLTU, M0ZII1_SOLTU, M0ZJT7_SOLTU, M0ZLQ3_SOLTU, M0ZR96_SOLTU, M0ZU73_SOLTU, M1A7K5_SOLTU, M1AAU0_SOLTU, M1ACY3_SOLTU, M1AHC3_SOLTU, M1AJH8_SOLTU, M1AL59_SOLTU, M1APN7_SOLTU, M1AYJ0_SOLTU, M1AYU6_SOLTU, M1B3Q2_SOLTU, M1B688_SOLTU, M1B7C9_SOLTU, M1BAF1_SOLTU, M1BAU5_SOLTU, M1BAU6_SOLTU, M1BBH5_SOLTU, M1BC20_SOLTU, M1BC24_SOLTU, M1BIG5_SOLTU, EI1, M1BN73_SOLTU, M1BSA4_SOLTU, M1BTK3_SOLTU, M1BV78_SOLTU, M1C4P4_SOLTU, M1CLH3_SOLTU, M1CT28_SOLTU, M1CXH3_SOLTU, M1D0S9_SOLTU, M1D0T1_SOLTU, M1D478_SOLTU, M1D7B3_SOLTU, M1DMR8_SOLTU, M1DR90_SOLTU, ICIA_SOLTU, PRP1, GLUB2, CHTB1, Q3HRZ0_SOLTU, API7_SOLTU, PR-5/319
Mixed, incl. Pathogenesis-related protein Bet v 1 family, and Pyrrolidone carboxylic acid: Sl20.1shsp, M0ZJT7_SOLTU, M1ACY3_SOLTU, M1AJH8_SOLTU, M1B3Q2_SOLTU, M1B7C9_SOLTU, M1BAU5_SOLTU, M1BAU6_SOLTU, M1BBH5_SOLTU, M1BC20_SOLTU, M1BC24_SOLTU, EI1, M1BN73_SOLTU, M1BSA4_SOLTU, M1BTK3_SOLTU, M1C4P4_SOLTU, M1CLH3_SOLTU, M1D478_SOLTU, M1D7B3_SOLTU, M1DR90_SOLTU, ICIA_SOLTU, PRP1, GLUB2, CHTB1, API7_SOLTU, PR-5/319
Mixed, incl. Pathogenesis-related protein Bet v 1 family, and Ricin B-like lectins: M0ZJT7_SOLTU, M1ACY3_SOLTU, M1AJH8_SOLTU, M1B3Q2_SOLTU, M1BAU5_SOLTU, M1BAU6_SOLTU, M1BBH5_SOLTU, M1BC24_SOLTU, M1BSA4_SOLTU, M1BTK3_SOLTU, M1C4P4_SOLTU, M1CLH3_SOLTU, M1D478_SOLTU, M1DR90_SOLTU, ICIA_SOLTU, PRP1, PR-5/319
Mixed, incl. Positive regulation of secondary metabolite biosynthetic process, and Potassium transport: M1B3Q2_SOLTU, M1BSA4_SOLTU, M1BTK3_SOLTU, PRP1, PR-5/319
Mixed, incl. Ricin B-like lectins, and Stress responsive A/B Barrel Domain: M0ZJT7_SOLTU, M1AJH8_SOLTU, M1BAU5_SOLTU, M1CLH3_SOLTU, M1DR90_SOLTU
Mixed, incl. Pyrrolidone carboxylic acid, and Stress response: Sl20.1shsp, M1BC20_SOLTU, M1D7B3_SOLTU, GLUB2, API7_SOLTU
Mixed, incl. Malectin domain, and Sec7/BIG1-like, C-terminal domain: K7WJX9_SOLTU, M0ZI96_SOLTU, M0ZII1_SOLTU, M0ZLQ3_SOLTU, M0ZR96_SOLTU, M0ZU73_SOLTU, M1A7K5_SOLTU, M1AAU0_SOLTU, M1AHC3_SOLTU, M1AL59_SOLTU, M1APN7_SOLTU, M1AYU6_SOLTU, M1B688_SOLTU, M1BIG5_SOLTU, M1CT28_SOLTU, M1CXH3_SOLTU, M1D0T1_SOLTU, M1DMR8_SOLTU, Q3HRZ0_SOLTU
Mixed, incl. Defensin, plant, and Meiotic cytokinesis: K7WJX9_SOLTU, M0ZII1_SOLTU, M0ZR96_SOLTU, M1BIG5_SOLTU, M1CXH3_SOLTU, M1D0T1_SOLTU
Mixed, incl. SUZ domain, and Receptor-like protein kinase FERONIA-like: M0ZLQ3_SOLTU, M0ZU73_SOLTU, M1AAU0_SOLTU, M1DMR8_SOLTU, Q3HRZ0_SOLTU
Mostly uncharacterized, incl. Thaumatin, conserved site, and Metabolite repair: M0ZKB0_SOLTU, M0ZTM9_SOLTU, M0ZTQ4_SOLTU, M1A035_SOLTU, M1A2A4_SOLTU, M1A3A0_SOLTU, M1A4R1_SOLTU, M1A703_SOLTU, M1AH25_SOLTU, CI7, M1B3X2_SOLTU, M1B6K1_SOLTU, M1BAS6_SOLTU, M1BLH0_SOLTU, M1BUI4_SOLTU, M1C5D1_SOLTU, M1CJS7_SOLTU, M1CUM0_SOLTU, M1CXH6_SOLTU, M1D051_SOLTU, M1D3S7_SOLTU, M1E0E5_SOLTU
Mostly uncharacterized, incl. Basal part of cell, and Phosphatidylcholine binding: M0ZKB0_SOLTU, M0ZTQ4_SOLTU, M1A035_SOLTU, M1A3A0_SOLTU, M1A4R1_SOLTU, M1A703_SOLTU, CI7, M1B3X2_SOLTU, M1BAS6_SOLTU, M1BUI4_SOLTU, M1CUM0_SOLTU, M1D3S7_SOLTU
Mixed, incl. Peptidase of plants and bacteria, and Serine carboxypeptidases, histidine active site: M0ZTQ4_SOLTU, M1A035_SOLTU, M1A703_SOLTU, M1CUM0_SOLTU, M1D3S7_SOLTU
Mixed, incl. Venom allergen 5-like, and Protein import into peroxisome matrix: M0ZTM9_SOLTU, M1A2A4_SOLTU, M1AH25_SOLTU, M1B6K1_SOLTU, M1BLH0_SOLTU, M1D051_SOLTU
7S RNA binding, and Signal recognition particle receptor complex: M0ZI30_SOLTU, M0ZIW6_SOLTU, M1A0K5_SOLTU, M1ADI7_SOLTU, M1AHD8_SOLTU, M1AVZ2_SOLTU, M1B992_SOLTU, M1BCD5_SOLTU, M1BIZ4_SOLTU, M1BVH2_SOLTU, M1C8C3_SOLTU, M1C8C5_SOLTU, M1CNP0_SOLTU, M1CSH6_SOLTU, M1D5S4_SOLTU
Ether lipid metabolism, and CDP-diacylglycerol metabolic process: M0ZFZ5_SOLTU, M0ZGN3_SOLTU, M0ZIV2_SOLTU, M0ZRT2_SOLTU, M0ZVV5_SOLTU, M0ZYP2_SOLTU, M0ZZP4_SOLTU, M1ABE5_SOLTU, M1AD12_SOLTU, M1AD93_SOLTU, M1AEJ1_SOLTU, M1AKN5_SOLTU, M1AKN6_SOLTU, M1AL21_SOLTU, M1ALP3_SOLTU, M1ANF1_SOLTU, M1ANR6_SOLTU, M1ASJ6_SOLTU, M1AXQ5_SOLTU, M1B014_SOLTU, M1B022_SOLTU, M1B023_SOLTU, M1B6Y1_SOLTU, M1B8C4_SOLTU, M1BC70_SOLTU, M1BER4_SOLTU, M1BGJ7_SOLTU, M1C0J4_SOLTU, M1C2R6_SOLTU, M1C2T7_SOLTU, M1C2X9_SOLTU, M1CCX1_SOLTU, M1CGB9_SOLTU, M1CGD8_SOLTU, M1CP06_SOLTU, M1CRT3_SOLTU, M1CS26_SOLTU, M1CU25_SOLTU, M1CXU2_SOLTU, M1D0A3_SOLTU, M1D5Z7_SOLTU, CDS1
Ether lipid metabolism, and Phosphatidylserine 1-acylhydrolase activity: M0ZGN3_SOLTU, M0ZIV2_SOLTU, M0ZRT2_SOLTU, M0ZVV5_SOLTU, M0ZZP4_SOLTU, M1AD93_SOLTU, M1AKN5_SOLTU, M1AKN6_SOLTU, M1AL21_SOLTU, M1ALP3_SOLTU, M1ANF1_SOLTU, M1ANR6_SOLTU, M1B014_SOLTU, M1B022_SOLTU, M1B023_SOLTU, M1B8C4_SOLTU, M1BC70_SOLTU, M1C2R6_SOLTU, M1C2T7_SOLTU, M1CGB9_SOLTU, M1CRT3_SOLTU, M1CS26_SOLTU, M1CU25_SOLTU, M1CXU2_SOLTU, M1D0A3_SOLTU
Phospholipase D, plant, and Phosphatidylserine 1-acylhydrolase activity: M0ZIV2_SOLTU, M0ZZP4_SOLTU, M1AD93_SOLTU, M1AKN6_SOLTU, M1AL21_SOLTU, M1ALP3_SOLTU, M1ANR6_SOLTU, M1B014_SOLTU, M1B022_SOLTU, M1B023_SOLTU, M1B8C4_SOLTU, M1BC70_SOLTU, M1C2R6_SOLTU, M1C2T7_SOLTU, M1CGB9_SOLTU, M1CRT3_SOLTU, M1CS26_SOLTU, M1CXU2_SOLTU
Phospholipase D, plant, and Phosphoesterase: M0ZIV2_SOLTU, M0ZZP4_SOLTU, M1AD93_SOLTU, M1AKN6_SOLTU, M1AL21_SOLTU, M1ALP3_SOLTU, M1B8C4_SOLTU, M1C2R6_SOLTU, M1C2T7_SOLTU, M1CRT3_SOLTU, M1CS26_SOLTU
Phosphoesterase, and Phospholipase D, plant: M1AL21_SOLTU, M1ALP3_SOLTU, M1B8C4_SOLTU, M1C2R6_SOLTU, M1C2T7_SOLTU, M1CRT3_SOLTU
7S RNA binding: M0ZIW6_SOLTU, M1A0K5_SOLTU, M1AHD8_SOLTU, M1AVZ2_SOLTU, M1B992_SOLTU, M1BCD5_SOLTU, M1BIZ4_SOLTU, M1C8C3_SOLTU, M1CSH6_SOLTU, M1D5S4_SOLTU
Phosphatidylserine 1-acylhydrolase activity, and Icosanoid secretion: M1ANR6_SOLTU, M1B014_SOLTU, M1B022_SOLTU, M1CGB9_SOLTU, M1CXU2_SOLTU
Phospholipase D/Transphosphatidylase: M0ZRT2_SOLTU, M0ZVV5_SOLTU, M1ANF1_SOLTU, M1CU25_SOLTU, M1D0A3_SOLTU
Lysophospholipid acyltransferase activity, and CDP-alcohol phosphatidyltransferase: M0ZFZ5_SOLTU, M0ZYP2_SOLTU, M1ABE5_SOLTU, M1AD12_SOLTU, M1AEJ1_SOLTU, M1ASJ6_SOLTU, M1AXQ5_SOLTU, M1B6Y1_SOLTU, M1BER4_SOLTU, M1BGJ7_SOLTU, M1C0J4_SOLTU, M1C2X9_SOLTU, M1CCX1_SOLTU, M1CGD8_SOLTU, M1CP06_SOLTU, M1D5Z7_SOLTU, CDS1
Lysophospholipid acyltransferase activity: M0ZFZ5_SOLTU, M0ZYP2_SOLTU, M1ABE5_SOLTU, M1AD12_SOLTU, M1AEJ1_SOLTU, M1AXQ5_SOLTU, M1BER4_SOLTU, M1BGJ7_SOLTU, M1C2X9_SOLTU, M1CCX1_SOLTU, M1CP06_SOLTU
1-acylglycerophosphoserine O-acyltransferase activity, and Lysophosphatidic acid acyltransferase activity: M0ZFZ5_SOLTU, M0ZYP2_SOLTU, M1AXQ5_SOLTU, M1BER4_SOLTU, M1CCX1_SOLTU, M1CP06_SOLTU
7S RNA binding: M1A0K5_SOLTU, M1AHD8_SOLTU, M1AVZ2_SOLTU, M1B992_SOLTU, M1BCD5_SOLTU
CDP-alcohol phosphatidyltransferase, and Cytidylyltransferase family: M1ASJ6_SOLTU, M1B6Y1_SOLTU, M1C0J4_SOLTU, M1CGD8_SOLTU, M1D5Z7_SOLTU, CDS1
Glycerolipid metabolism: M0ZH87_SOLTU, M0ZI49_SOLTU, M0ZR68_SOLTU, M0ZZZ7_SOLTU, M1A1D0_SOLTU, M1AB66_SOLTU, M1ADY8_SOLTU, M1AK03_SOLTU, M1ARA2_SOLTU, M1ARR1_SOLTU, M1B7U8_SOLTU, M1BKJ3_SOLTU, M1BN30_SOLTU, M1BT76_SOLTU, M1BVR0_SOLTU, M1C4Y6_SOLTU, M1C7L2_SOLTU, M1CA25_SOLTU, M1CMG6_SOLTU, M1D026_SOLTU, M1D0B5_SOLTU, M1D0B8_SOLTU, M1D0E7_SOLTU, M1D3V7_SOLTU, M1D664_SOLTU
Phosphatidate phosphatase activity, and Sterol O-acyltransferase, ACAT/DAG/ARE types: M0ZH87_SOLTU, M0ZZZ7_SOLTU, M1ADY8_SOLTU, M1AK03_SOLTU, M1ARA2_SOLTU, M1C7L2_SOLTU, M1D026_SOLTU, M1D0B5_SOLTU, M1D0B8_SOLTU, M1D0E7_SOLTU, M1D3V7_SOLTU, M1D664_SOLTU
Lipin, N-terminal, and Acid phosphatase homologues: M1ADY8_SOLTU, M1ARA2_SOLTU, M1C7L2_SOLTU, M1D0B5_SOLTU, M1D0B8_SOLTU, M1D0E7_SOLTU
